7-cyano-7-deazaguanine biosynthesis in Paramagnetospirillum caucaseum

Class: Purine metabolism. Proteins placed by automatic annotation (unreviewed entries).

Member: 6-carboxytetrahydropterin synthase (EC 4.1.2.50). Genes: H261_01911 (M3AFQ0)
  7,8-dihydroneopterin 3'-triphosphate + H2O = 6-carboxy-5,6,7,8-tetrahydropterin + triphosphate + acetaldehyde + 2 H(+) [RHEA:27966]
Member: 7-carboxy-7-deazaguanine synthase (EC 4.3.99.3). Genes: queE (H261_01916, M3AGG4)
  6-carboxy-5,6,7,8-tetrahydropterin + H(+) = 7-carboxy-7-carbaguanine + NH4(+) [RHEA:27974]
Member: 7-cyano-7-deazaguanine synthase (EC 6.3.4.20). Genes: queC (H261_04505, M3AF30)
  7-carboxy-7-carbaguanine + NH4(+) + 2 ATP = 7-cyano-7-carbaguanine + 2 AMP + 2 diphosphate + 2 H(+) [RHEA:27982]
